# Glycolysis / Gluconeogenesis - Geminocystis sp. NIES-3708
KEGG pathway gee00010
Organism: Geminocystis sp. NIES-3708 (Prokaryotes > Bacteria > Cyanobacteriota > Geminocystis)
Derived from the reference map by orthology, which does not show that the pathway is active here.
Class: Metabolism > Carbohydrate metabolism

## Glycolysis (Embden-Meyerhof pathway), glucose => pyruvate (module M00001, complete in this genome)
(1) alpha-D-Glucose => alpha-D-Glucose 6-phosphate. ATP + alpha-D-Glucose <=> ADP + alpha-D-Glucose 6-phosphate (R01786, EC 2.7.1.2). Catalysed by glucokinase: GM3708_3003; glucokinase: GM3708_1525.
(2) alpha-D-Glucose 6-phosphate <=> D-Fructose 6-phosphate (R13199, EC 5.3.1.9). Catalysed by glucose-6-phosphate isomerase: GM3708_510.
(3) D-Fructose 6-phosphate => D-Fructose 1,6-bisphosphate. ATP + D-Fructose 6-phosphate <=> ADP + D-Fructose 1,6-bisphosphate (R00756, EC 2.7.1.11). Catalysed by ATP-dependent phosphofructokinase / diphosphate-dependent phosphofructokinase: GM3708_3074.
(4) D-Fructose 1,6-bisphosphate <=> Glycerone phosphate + D-Glyceraldehyde 3-phosphate (R01068, EC 4.1.2.13). Catalysed by fructose-bisphosphate aldolase, class II: GM3708_2727.
(5) Glycerone phosphate <=> D-Glyceraldehyde 3-phosphate. D-Glyceraldehyde 3-phosphate <=> Glycerone phosphate (R01015, EC 5.3.1.1). Catalysed by triosephosphate isomerase (TIM): GM3708_3087.
(6) D-Glyceraldehyde 3-phosphate <=> 3-Phospho-D-glyceroyl phosphate. D-Glyceraldehyde 3-phosphate + Orthophosphate + NAD+ <=> 3-Phospho-D-glyceroyl phosphate + NADH + H+ (R01061, EC 1.2.1.12, 1.2.1.59). Catalysed by glyceraldehyde 3-phosphate dehydrogenase (phosphorylating): GM3708_1907; glyceraldehyde-3-phosphate dehydrogenase (NAD(P)+) (phosphorylating): GM3708_2476. Alternatively: D-Glyceraldehyde 3-phosphate + Orthophosphate + NADP+ <=> 3-Phospho-D-glyceroyl phosphate + NADPH + H+ (R01063, EC 1.2.1.59). Catalysed by glyceraldehyde-3-phosphate dehydrogenase (NAD(P)+) (phosphorylating): GM3708_2476.
(7) 3-Phospho-D-glyceroyl phosphate <=> 3-Phospho-D-glycerate. ATP + 3-Phospho-D-glycerate <=> ADP + 3-Phospho-D-glyceroyl phosphate (R01512, EC 2.7.2.3). Catalysed by phosphoglycerate kinase: GM3708_1425.
(8) 3-Phospho-D-glycerate <=> 2-Phospho-D-glycerate. 2-Phospho-D-glycerate <=> 3-Phospho-D-glycerate (R01518, EC 5.4.2.12). Catalysed by 2,3-bisphosphoglycerate-independent phosphoglycerate mutase: GM3708_3420.
(9) 2-Phospho-D-glycerate <=> Phosphoenolpyruvate. 2-Phospho-D-glycerate <=> Phosphoenolpyruvate + H2O (R00658, EC 4.2.1.11). Catalysed by enolase 1/2/3: GM3708_160.
(10) Phosphoenolpyruvate => Pyruvate. ATP + Pyruvate <=> ADP + Phosphoenolpyruvate (R00200, EC 2.7.1.40). Catalysed by pyruvate kinase: GM3708_627, GM3708_3273.

## Gluconeogenesis, oxaloacetate => fructose-6P (module M00003, complete in this genome)
(1) Oxaloacetate => Phosphoenolpyruvate. ATP + Oxaloacetate <=> ADP + Phosphoenolpyruvate + CO2 (R00341, EC 4.1.1.49). Catalysed by phosphoenolpyruvate carboxykinase (ATP): GM3708_3237.
(2) Phosphoenolpyruvate <=> 2-Phospho-D-glycerate. Reaction R00658 (GM3708_160), as in step 9 of module M00001.
(3) 2-Phospho-D-glycerate <=> 3-Phospho-D-glycerate. Reaction R01518 (GM3708_3420), as in step 8 of module M00001.
(4) 3-Phospho-D-glycerate <=> 3-Phospho-D-glyceroyl phosphate. Reaction R01512 (GM3708_1425), as in step 7 of module M00001.
(5) 3-Phospho-D-glyceroyl phosphate <=> D-Glyceraldehyde 3-phosphate. Reaction R01061 (GM3708_1907, GM3708_2476), as in step 6 of module M00001. Alternatively: Reaction R01063 (GM3708_2476), as in step 6 of module M00001.
(6) D-Glyceraldehyde 3-phosphate <=> Glycerone phosphate. Reaction R01015 (GM3708_3087), as in step 5 of module M00001.
(7) Glycerone phosphate + D-Glyceraldehyde 3-phosphate <=> D-Fructose 1,6-bisphosphate. Reaction R01068 (GM3708_2727), as in step 4 of module M00001.
(8) D-Fructose 1,6-bisphosphate => D-Fructose 6-phosphate. D-Fructose 1,6-bisphosphate + H2O <=> D-Fructose 6-phosphate + Orthophosphate (R00762, EC 3.1.3.11). Catalysed by fructose-1,6-bisphosphatase I: GM3708_282; fructose-1,6-bisphosphatase II / sedoheptulose-1,7-bisphosphatase: GM3708_511.

## Pyruvate oxidation, pyruvate => acetyl-CoA (module M00307, complete in this genome)
(1) Pyruvate + Thiamin diphosphate => 2-(alpha-Hydroxyethyl)thiamine diphosphate. Pyruvate + Thiamin diphosphate <=> 2-(alpha-Hydroxyethyl)thiamine diphosphate + CO2 (R00014, EC 1.2.4.1). Catalysed by pyruvate dehydrogenase E1 component subunit alpha: GM3708_2449; pyruvate dehydrogenase E1 component subunit beta: GM3708_3446.
(2) 2-(alpha-Hydroxyethyl)thiamine diphosphate + Enzyme N6-(lipoyl)lysine <=> [Dihydrolipoyllysine-residue acetyltransferase] S-acetyldihydrolipoyllysine + Thiamin diphosphate (R03270, EC 1.2.4.1). Catalysed by pyruvate dehydrogenase E1 component subunit alpha: GM3708_2449; pyruvate dehydrogenase E1 component subunit beta: GM3708_3446.
(3) [Dihydrolipoyllysine-residue acetyltransferase] S-acetyldihydrolipoyllysine <=> Acetyl-CoA + Enzyme N6-(dihydrolipoyl)lysine. Acetyl-CoA + Enzyme N6-(dihydrolipoyl)lysine <=> CoA + [Dihydrolipoyllysine-residue acetyltransferase] S-acetyldihydrolipoyllysine (R02569, EC 2.3.1.12). Catalysed by pyruvate dehydrogenase E2 component (dihydrolipoyllysine-residue acetyltransferase): GM3708_894.
- Alternative to steps 1-3: Pyruvate => Acetyl-CoA. Pyruvate + CoA + NAD+ <=> Acetyl-CoA + CO2 + NADH + H+ (R00209, EC 1.2.1.104). Catalysed by pyruvate dehydrogenase E1 component subunit alpha: GM3708_2449; pyruvate dehydrogenase E1 component subunit beta: GM3708_3446; dihydrolipoyl dehydrogenase: GM3708_3063; pyruvate dehydrogenase E2 component (dihydrolipoyllysine-residue acetyltransferase): GM3708_894.
(4) Enzyme N6-(dihydrolipoyl)lysine <=> Enzyme N6-(lipoyl)lysine. Enzyme N6-(dihydrolipoyl)lysine + NAD+ <=> Enzyme N6-(lipoyl)lysine + NADH + H+ (R07618, EC 1.8.1.4). Catalysed by dihydrolipoyl dehydrogenase: GM3708_3063.

## Further reactions
- beta-D-Glucose => beta-D-Glucose 6-phosphate. ATP + beta-D-Glucose <=> ADP + beta-D-Glucose 6-phosphate (R01600, EC 2.7.1.2). Catalysed by glucokinase: GM3708_3003; glucokinase: GM3708_1525.
- alpha-D-Glucose 6-phosphate <=> beta-D-Glucose 6-phosphate (R02739, EC 5.3.1.9). Catalysed by glucose-6-phosphate isomerase: GM3708_510.
- alpha-D-Glucose 6-phosphate <=> beta-D-Fructose 6-phosphate (R02740, EC 5.3.1.9). Catalysed by glucose-6-phosphate isomerase: GM3708_510.
- D-Fructose 6-phosphate <=> D-Fructose 1,6-bisphosphate. Diphosphate + D-Fructose 6-phosphate <=> Orthophosphate + D-Fructose 1,6-bisphosphate (R00764, EC 2.7.1.90). Catalysed by ATP-dependent phosphofructokinase / diphosphate-dependent phosphofructokinase: GM3708_3074.
- Pyruvate <=> Phosphoenolpyruvate. ATP + Pyruvate + H2O <=> AMP + Phosphoenolpyruvate + Orthophosphate (R00199, EC 2.7.9.2). Catalysed by pyruvate, water dikinase: GM3708_177, GM3708_3288.
- Acetate => Acetyl-CoA. ATP + Acetate + CoA <=> AMP + Diphosphate + Acetyl-CoA (R00235, EC 6.2.1.1). Catalysed by acetyl-CoA synthetase: GM3708_1522.
- Acetaldehyde <=> Acetate. Acetaldehyde + NAD+ + H2O <=> Acetate + NADH + H+ (R00710, EC 1.2.1.3). Catalysed by aldehyde dehydrogenase (NAD+): GM3708_166.
- (S)-Lactate <=> Pyruvate. (S)-Lactate + NAD+ <=> Pyruvate + NADH + H+ (R00703, EC 1.1.1.27). Catalysed by L-lactate dehydrogenase: GM3708_1379.
- Ethanol <=> Acetaldehyde. Ethanol + NADP+ <=> Acetaldehyde + NADPH + H+ (R00746, EC 1.1.1.2). Catalysed by alcohol/geraniol dehydrogenase (NADP+): GM3708_618.
- Ethanol <=> Acetaldehyde. Ethanol + NAD+ <=> Acetaldehyde + NADH + H+ (R00754, EC 1.1.1.1). Catalysed by S-(hydroxymethyl)glutathione dehydrogenase / alcohol dehydrogenase: GM3708_3328.
- D-Glucose 1-phosphate <=> alpha-D-Glucose 6-phosphate (R00959, EC 5.4.2.2). Catalysed by phosphoglucomutase: GM3708_1574.

## Modules complete in this genome
- Glycolysis, core module involving three-carbon compounds (M00002)
- Gluconeogenesis, oxaloacetate => fructose-6P (M00003)
- Glycolysis (Embden-Meyerhof pathway), glucose => pyruvate (M00001)
- Pyruvate oxidation, pyruvate => acetyl-CoA (M00307)
